Thiamine diphosphate biosynthesis in Prauserella sediminis

Class: Cofactor biosynthesis. Proteins placed by automatic annotation (unreviewed entries).

Sub-pathway: 4-amino-2-methyl-5-diphosphomethylpyrimidine from 5-amino-1-(5-phospho-D-ribosyl)imidazole
Step 2 of 3: hydroxymethylpyrimidine kinase (EC 2.7.1.49); phosphooxymethylpyrimidine kinase (EC 2.7.4.7). Genes: FB384_002323 (A0A839XNE7), FB384_002320 (A0A839XTT4)
  4-amino-5-hydroxymethyl-2-methylpyrimidine + ATP = 4-amino-2-methyl-5-(phosphooxymethyl)pyrimidine + ADP + H(+) [RHEA:23096]
  4-amino-2-methyl-5-(phosphooxymethyl)pyrimidine + ATP = 4-amino-2-methyl-5-(diphosphooxymethyl)pyrimidine + ADP [RHEA:19893]

Sub-pathway: thiamine phosphate from 4-amino-2-methyl-5-diphosphomethylpyrimidine and 4-methyl-5-(2-phosphoethyl)-thiazole
Step 1 of 1: thiamine phosphate synthase (EC 2.5.1.3). Genes: thiE (FB384_002311, A0A839XLC2)
  4-methyl-5-(2-phosphooxyethyl)-thiazole + 4-amino-2-methyl-5-(diphosphooxymethyl)pyrimidine + H(+) = thiamine phosphate + diphosphate [RHEA:22328]
  2-[(2R,5Z)-2-carboxy-4-methylthiazol-5(2H)-ylidene]ethyl phosphate + 4-amino-2-methyl-5-(diphosphooxymethyl)pyrimidine + 2 H(+) = thiamine phosphate + CO2 + diphosphate [RHEA:47844]
  2-(2-carboxy-4-methylthiazol-5-yl)ethyl phosphate + 4-amino-2-methyl-5-(diphosphooxymethyl)pyrimidine + 2 H(+) = thiamine phosphate + CO2 + diphosphate [RHEA:47848]

Sub-pathway: thiamine diphosphate from thiamine phosphate
Step 1 of 1: thiamine-phosphate kinase (EC 2.7.4.16). Genes: thiL (FB384_000371, A0A839XG79)
  thiamine phosphate + ATP = thiamine diphosphate + ADP [RHEA:15913]

Not placed at a step:
Member: glycine oxidase (EC 1.4.3.19). Genes: FB384_002312 (A0A839XR51)
  glycine + O2 + H2O = glyoxylate + H2O2 + NH4(+) [RHEA:11532]
Member: phosphomethylpyrimidine synthase (EC 4.1.99.17). Genes: thiC (FB384_002324, A0A839XJE8)
  5-amino-1-(5-phospho-beta-D-ribosyl)imidazole + S-adenosyl-L-methionine = 4-amino-2-methyl-5-(phosphooxymethyl)pyrimidine + CO + 5'-deoxyadenosine + formate + L-methionine + 3 H(+) [RHEA:24840]
Member: thiazole synthase (EC 2.8.1.10). Genes: thiG (FB384_002314, A0A839XJE1)
  [ThiS sulfur-carrier protein]-C-terminal-Gly-aminoethanethioate + 2-iminoacetate + 1-deoxy-D-xylulose 5-phosphate = [ThiS sulfur-carrier protein]-C-terminal Gly-Gly + 2-[(2R,5Z)-2-carboxy-4-methylthiazol-5(2H)-ylidene]ethyl phosphate + 2 H2O + H(+) [RHEA:26297]
